EMBL GEMs Gracilibacillus ureilyticus CGMCC 1 7727: Xylan Metabolism
Organism: Gracilibacillus ureilyticus CGMCC 1 7727
6 reactions and 4 genes.
The model file names no subsystems; reactions are grouped by the subsystem or pathway that their identifiers have in BiGG, VMH, KEGG or MetaCyc, so a group may be only a fragment of its pathway.

1. Alpha-glucuronidase, de-branching xylan (GLCURS1)
   H2O + Xylan (4 backbone units, 1 glcur side chain) <=> D-Glucuronate + Xylotetraose  (cytosol)
   Genes: WP_089740247.1

2. Exo-xylosidase (XYLOS1)
   3 H2O + Xylotetraose <=> 4 D-Xylose  (cytosol)
   Genes: WP_089740281.1 or WP_089740407.1

3. Exo-xylosidase (XYLOS2)
   2 H2O + Xylotriose <=> 3 D-Xylose  (cytosol)
   Genes: WP_089740281.1 or WP_089740407.1

4. Exo-xylosidase (XYLOS3)
   H2O + Xylobiose <=> 2 D-Xylose  (cytosol)
   Genes: WP_089740281.1 or WP_089740407.1

5. Xylanase (endo-acting) (extracellular) (XYL2e)
   H2O + Xylan (12 backbone units, 3 glcur side chain) => Xylan (4 backbone units, 1 glcur side chain) + Xylan (8 backbone units, 2 glcur side chain)  (extracellular space)
   Genes: WP_089739038.1

6. Xylanase (endo-acting) (extracellular) (XYLe)
   H2O + Xylan (8 backbone units, 2 glcur side chain) => 2 Xylan (4 backbone units, 1 glcur side chain)  (extracellular space)
   Genes: WP_089739038.1

Genes: WP_089740247.1, WP_089739038.1, WP_089740281.1, WP_089740407.1